MapMan bin: Protein homeostasis > ubiquitin-proteasome system > ubiquitin-fold protein conjugation > ubiquitin conjugation (ubiquitylation) > ubiquitin-ligase E3 activities > RING-domain E3 ligase activities > RING-v-class E3 ligase
Species: Zoysia japonica ssp. nagirizaki
Database: MapMan bin assignment (PLAZA 5.0)
Identifier: 19.2.2.1.4.3.4
Parent bin: Protein homeostasis > ubiquitin-proteasome system > ubiquitin-fold protein conjugation > ubiquitin conjugation (ubiquitylation) > ubiquitin-ligase E3 activities > RING-domain E3 ligase activities

Genes assigned to this bin (8):
- Zjn_sc00011.1.g08550.1.sm.mkhc
- Zjn_sc00016.1.g00650.1.sm.mk
- Zjn_sc00040.1.g00020.1.am.mk
- Zjn_sc00043.1.g00310.1.sm.mk
- Zjn_sc00068.1.g01010.1.sm.mkhc
- Zjn_sc00096.1.g01900.1.sm.mkhc
- Zjn_sc00101.1.g00280.1.sm.mk
- Zjn_sc00155.1.g00040.1.am.mk
